Lysine degradation in unclassified Alistipes (metagenomic species pangenome msp_0439)
Subsystem of Gut microbiome atlas model msp_0439, a genome-scale metabolic model of unclassified Alistipes (metagenomic species pangenome msp_0439). It holds 4 reactions.
The model file names no subsystems; reactions are grouped by the subsystem or pathway that their identifiers have in BiGG, VMH, KEGG or MetaCyc, so a group may be only a fragment of its pathway.

1. L-Lysine 2,3-aminomutase (rxn00321), EC 5.4.3.2
   L-Lysine <=> L-beta-Lysine  (cytosol)

2. 4-Trimethylammoniobutanal:NAD+ 1-oxidoreductase (rxn02350), EC 1.2.1.3, 1.2.1.47
   H2O + NAD + 4-Trimethylammoniobutanal => NADH + 2 H+ + gamma-butyrobetaine  (cytosol)

3. 5,10-Methylenetetrahydrofolate:glycine hydroxymethyltransferase (rxn02351), EC 2.1.2.1, 4.1.2.-
   Glycine + 4-Trimethylammoniobutanal <=> 3-Hydroxy-N6,N6,N6-trimethyl-L-lysine  (cytosol)

4. N6-Acetyl-L-lysine:2-oxoglutarate aminotransferase (rxn02830), EC 2.6.1.39, 2.6.1.65, 2.6.1.-
   2-Oxoglutarate + N6-Acetyl-L-lysine <=> L-Glutamate + 2-Oxo-6-acetamidocaproate  (cytosol)